# External stimuli response > light > UV-A/blue light > phototropin-mediated photoperception > regulatory protein kinase (BLUS)

Organism: Spirodela polyrhiza
Source: MapMan bin assignment (MapMan store resource 545)

Genes assigned to this bin (1):
- spipo13g0035600

Identifier: 26.1.2.2.2
Parent bin: External stimuli response > light > UV-A/blue light > phototropin-mediated photoperception
